Purine nucleoside salvage in Salinibacterium amurskyense

Class: Purine metabolism. Proteins placed by automatic annotation (unreviewed entries).

Member: purine-nucleoside phosphorylase (EC 2.4.2.1). Genes: CLV85_2116 (A0A2M9D2Z0)
  a purine 2'-deoxy-D-ribonucleoside + phosphate = a purine nucleobase + 2-deoxy-alpha-D-ribose 1-phosphate [RHEA:36431]
